RPS4Y1
Organism: Homo sapiens
Evidence: text mining, prediction, high-throughput screens or automatic expansion of pathway diagrams; not curated as such by hand
Identifier: P22090
Protein name: Small ribosomal subunit protein eS4, Y isoform 1

Text-mined or predicted regulation:
1. Transcription factors without a cited paper, each regulates transcription of RPS4Y1: CTCF [PAZAR, DoRothEA confidence D]